Organism: Panicum hallii
Source: MapMan bin assignment (PLAZA 5.0)

Genes assigned to this bin (3):
- Pahal.4G217600
- Pahal.4G217800
- Pahal.4G217700

MapMan bin: Protein modification > glycosylation > C-linked glycosylation > C-glucosyltransferase (CGT)
Identifier: 18.1.3.1
Parent bin: Protein modification > glycosylation > C-linked glycosylation
